# Cytoskeleton in muscle cells - Bathycoccus prasinos
KEGG pathway bpg04820
Organism: Bathycoccus prasinos (Eukaryotes > Plants > Green algae > Mamiellophyceae)
Projected from a reference pathway through KEGG orthologs, so not all of it need apply to this organism.
Class: Cellular Processes > Cell motility

## Genes
- Bathy01g00820: hypothetical protein [K01539; EC 7.2.2.13]
- Bathy01g01440: enolase [K01689; EC 4.2.1.11]
- Bathy02g00030: AMP deaminase [K01490; EC 3.5.4.6]
